Pathway: Mismatch repair - Brucella canis ATCC 23365
KEGG pathway bcs03430
Organism: Brucella canis ATCC 23365 (Prokaryotes > Bacteria > Alphaproteobacteria > Brucella)
Derived from the reference map by orthology, which does not show that the pathway is active here.
Class: Genetic Information Processing > Replication and repair

[Genes]
  mutS (BCAN_A0152): DNA mismatch repair protein MutS [K03555]
  mutL (BCAN_B0219): DNA mismatch repair protein MutL [K03572]
  pcrA (BCAN_A1446): ATP-dependent DNA helicase pcrA [K03657; EC 5.6.2.4]
  xseA (BCAN_B0773): exodeoxyribonuclease VII, large subunit [K03601; EC 3.1.11.6]
  xseB (BCAN_A0435): exodeoxyribonuclease VII, small subunit [K03602; EC 3.1.11.6]
  recJ (BCAN_A1291): single-stranded-DNA-specific exonuclease RecJ [K07462; EC 3.1.-.-]
  ssb (BCAN_A1122): single-strand binding protein [K03111]
  dnaE (BCAN_A0840): DNA polymerase III, alpha subunit [K02337; EC 2.7.7.7]
  dnaN (BCAN_A0002): DNA polymerase III, beta subunit [K02338; EC 2.7.7.7]
  dnaX (BCAN_A0035): DNA polymerase III, subunits gamma and tau [K02343; EC 2.7.7.7]
  holA (BCAN_A2103): DNA polymerase III, delta subunit [K02340; EC 2.7.7.7]
  holB (BCAN_A1010): DNA polymerase III, delta' subunit [K02341; EC 2.7.7.7]
  dnaQ (BCAN_A2117): DNA polymerase III, epsilon subunit [K02342; EC 2.7.7.7]
  BCAN_B0625: Exonuclease, RNase T and DNA polymerase III [K02342; EC 2.7.7.7]
  BCAN_B1026: Exonuclease RNase T and DNA polymerase III [K02342; EC 2.7.7.7]
  BCAN_A0702: DNA polymerase III chi subunit HolC [K02339; EC 2.7.7.7]
  ligA (BCAN_A1453): DNA ligase, NAD-dependent [K01972; EC 6.5.1.2]
